Assembly of the 9+0 primary cilium

Organism: Caenorhabditis elegans
Source: Reactome R-CEL-9975921

Inferred computationally, by protein orthology, from the curated human pathway; names of forms and residue numbers follow that pathway's proteins.

Evidence (PubMed): 20395968, 25047619, 19602418, 23351793, 23945166, 22389062, 22118932, 24296415

Parent pathway: Cilium Assembly
Child pathways:
- Cargo trafficking to the periciliary membrane
- Anchoring of the basal body to the plasma membrane
- Intraflagellar transport

Participating genes (sub-pathways included) (72): A0A2C9C3A4, F16C3.1, H09F14.1, K07C11.10, arf-5, arl-3, arl-6, bbs-1, bbs-2, bbs-4, bbs-5, bbs-8, bbs-9, che-11, che-13, che-2, che-3, che-6, cng-1, cng-2, cng-3, daf-10, dlc-1, dyf-1, dyf-11, dyf-13, dyf-2, dyf-3, dyf-6, dylt-2, dyrb-1, exoc-7, exoc-8, gbf-1, ift-139, ift-20, ift-74, ift-81, ifta-2, imb-2, kap-1, klp-11, klp-20, npr-16, npr-17, npr-18, npr-23, npr-24, npr-26, npr-28, osm-1, osm-12, osm-3, osm-5, osm-6, pkd-2, rab-11.1, rab-8, rabi-1, rfip-1, rpi-2, sec-10, sec-15, sec-3, sec-5, sec-6, sec-8, sql-1, tax-2, tax-4, unc-119, xbx-1